EMBL GEMs Brevibacillus choshinensis DSM 8552: Methylglyoxal Metabolism
Organism: Brevibacillus choshinensis DSM 8552
4 reactions and 8 genes.
The model file names no subsystems; reactions are grouped by the subsystem or pathway that their identifiers have in BiGG, VMH, KEGG or MetaCyc, so a group may be only a fragment of its pathway.

- Dihydroxyacetone phosphate → Methylglyoxal + Phosphate in the cytosol. Methylglyoxal synthase (EC 4.2.3.3), encoded by WP_055743621.1 or WP_055747696.1 (can also be spontaneous).
- H+ + Methylglyoxal + NADH → D-Lactaldehyde + NAD+ in the cytosol. D-Lactaldehyde:NAD+ 1-oxidoreductase (EC 1.1.1.79), encoded by WP_055747506.1.
- Reduced glutathione + Methylglyoxal → (R)-S-Lactoylglutathione in the cytosol. Lactoylglutathione lyase (EC 4.4.1.5), encoded by WP_055745250.1 or WP_055747618.1.
- H2O + (R)-S-Lactoylglutathione → Reduced glutathione + H+ + D-Lactate in the cytosol. Hydroxyacylglutathione hydrolase (EC 3.1.2.6), encoded by WP_055746396.1 or WP_055746680.1 or WP_055748021.1.